Organism: Ruminococcus callidus ATCC 27760. Proteins placed by automatic annotation (unreviewed entries).

Member: tRNA (guanine(46)-N(7))-methyltransferase (EC 2.1.1.33). Genes: trmB (RUMCAL_02903, U2KCF9)
  guanosine(46) in tRNA + S-adenosyl-L-methionine = N(7)-methylguanosine(46) in tRNA + S-adenosyl-L-homocysteine [RHEA:42708]

Pathway: N(7)-methylguanine-tRNA biosynthesis (trna modification) in Ruminococcus callidus ATCC 27760.
